Phospholipid metabolism in Blastococcus saxobsidens

Class: Lipid metabolism. Proteins placed by automatic annotation (unreviewed entries).

Other members. Genes: BKA19_1329 (A0A4Q7Y679), BKA19_2332 (A0A4Q7Y6J4)
